A KEGG organism pathway
Organism: Enterobacter huaxiensis (Prokaryotes > Bacteria > Enterobacteria > Enterobacter)
The steps and any description are KEGG's general ones. This genome's genes are matched to them by orthology.

Reactions:
  UDP-N-acetyl-alpha-D-glucosamine => UDP-N-acetyl-3-(1-carboxyvinyl)-D-glucosamine. Phosphoenolpyruvate + UDP-N-acetyl-alpha-D-glucosamine <=> UDP-N-acetyl-3-(1-carboxyvinyl)-D-glucosamine + Orthophosphate (R00660, EC 2.5.1.7). Catalysed by UDP-N-acetylglucosamine 1-carboxyvinyltransferase: murA (D5067_0002690).
  UDP-N-acetyl-3-(1-carboxyvinyl)-D-glucosamine => UDP-N-acetylmuramate. UDP-N-acetylmuramate + NAD+ <=> UDP-N-acetyl-3-(1-carboxyvinyl)-D-glucosamine + NADH + H+ (R03191, EC 1.3.1.98). Catalysed by UDP-N-acetylmuramate dehydrogenase: murB (D5067_0001115).
  UDP-N-acetylmuramate => UDP-N-acetylmuramoyl-L-alanine. ATP + UDP-N-acetylmuramate + L-Alanine <=> ADP + Orthophosphate + UDP-N-acetylmuramoyl-L-alanine (R03193, EC 6.3.2.8). Catalysed by UDP-N-acetylmuramate--alanine ligase: murC (D5067_0019230).
  UDP-N-acetylmuramoyl-L-alanine => UDP-N-acetylmuramoyl-L-alanyl-D-glutamate. ATP + UDP-N-acetylmuramoyl-L-alanine + D-Glutamate <=> ADP + Orthophosphate + UDP-N-acetylmuramoyl-L-alanyl-D-glutamate (R02783, EC 6.3.2.9). Catalysed by UDP-N-acetylmuramoylalanine--D-glutamate ligase: murD (D5067_0019245).
  UDP-N-acetylmuramoyl-L-alanyl-gamma-D-glutamyl-L-lysine + D-Alanyl-D-alanine => UDPMurNAc(oyl-L-Ala-D-gamma-Glu-L-Lys-D-Ala-D-Ala). ATP + UDP-N-acetylmuramoyl-L-alanyl-gamma-D-glutamyl-L-lysine + D-Alanyl-D-alanine <=> ADP + Orthophosphate + UDPMurNAc(oyl-L-Ala-D-gamma-Glu-L-Lys-D-Ala-D-Ala) (R04573, EC 6.3.2.10). Catalysed by UDP-N-acetylmuramoyl-tripeptide--D-alanyl-D-alanine ligase: murF (D5067_0019255).
  UDPMurNAc(oyl-L-Ala-D-gamma-Glu-L-Lys-D-Ala-D-Ala) + di-trans,poly-cis-Undecaprenyl phosphate => MurAc(oyl-L-Ala-D-gamma-Glu-L-Lys-D-Ala-D-Ala)-diphospho-undecaprenol. UDPMurNAc(oyl-L-Ala-D-gamma-Glu-L-Lys-D-Ala-D-Ala) + di-trans,poly-cis-Undecaprenyl phosphate <=> UMP + MurAc(oyl-L-Ala-D-gamma-Glu-L-Lys-D-Ala-D-Ala)-diphospho-undecaprenol (R05629, EC 2.7.8.13). Catalysed by phospho-N-acetylmuramoyl-pentapeptide-transferase: mraY (D5067_0019250).
  MurAc(oyl-L-Ala-D-gamma-Glu-L-Lys-D-Ala-D-Ala)-diphospho-undecaprenol => Undecaprenyl-diphospho-N-acetylmuramoyl-(N-acetylglucosamine)-L-alanyl-gamma-D-glutamyl-L-lysyl-D-alanyl-D-alanine. MurAc(oyl-L-Ala-D-gamma-Glu-L-Lys-D-Ala-D-Ala)-diphospho-undecaprenol + UDP-N-acetyl-alpha-D-glucosamine <=> Undecaprenyl-diphospho-N-acetylmuramoyl-(N-acetylglucosamine)-L-alanyl-gamma-D-glutamyl-L-lysyl-D-alanyl-D-alanine + UDP (R05662, EC 2.4.1.227). Catalysed by UDP-N-acetylglucosamine--N-acetylmuramyl-(pentapeptide) pyrophosphoryl-undecaprenol N-acetylglucosamine transferase: murG (D5067_0019235).
  UDP-N-acetylmuramoyl-L-alanyl-D-glutamate => UDP-N-acetylmuramoyl-L-alanyl-gamma-D-glutamyl-meso-2,6-diaminopimelate. ATP + UDP-N-acetylmuramoyl-L-alanyl-D-glutamate + meso-2,6-Diaminoheptanedioate <=> ADP + Orthophosphate + UDP-N-acetylmuramoyl-L-alanyl-gamma-D-glutamyl-meso-2,6-diaminopimelate (R02788, EC 6.3.2.13). Catalysed by UDP-N-acetylmuramoyl-L-alanyl-D-glutamate--2,6-diaminopimelate ligase: murE (D5067_0019260).
  UDP-N-acetylmuramoyl-L-alanyl-gamma-D-glutamyl-meso-2,6-diaminopimelate + D-Alanyl-D-alanine => UDP-N-acetylmuramoyl-L-alanyl-D-glutamyl-6-carboxy-L-lysyl-D-alanyl-D-alanine. ATP + UDP-N-acetylmuramoyl-L-alanyl-gamma-D-glutamyl-meso-2,6-diaminopimelate + D-Alanyl-D-alanine <=> ADP + Orthophosphate + UDP-N-acetylmuramoyl-L-alanyl-D-glutamyl-6-carboxy-L-lysyl-D-alanyl-D-alanine (R04617, EC 6.3.2.10). Catalysed by UDP-N-acetylmuramoyl-tripeptide--D-alanyl-D-alanine ligase: murF.
  UDP-N-acetylmuramoyl-L-alanyl-D-glutamyl-6-carboxy-L-lysyl-D-alanyl-D-alanine + di-trans,poly-cis-Undecaprenyl phosphate => Undecaprenyl-diphospho-N-acetylmuramoyl-L-alanyl-D-glutamyl-meso-2,6-diaminopimeloyl-D-alanyl-D-alanine. UDP-N-acetylmuramoyl-L-alanyl-D-glutamyl-6-carboxy-L-lysyl-D-alanyl-D-alanine + di-trans,poly-cis-Undecaprenyl phosphate <=> UMP + Undecaprenyl-diphospho-N-acetylmuramoyl-L-alanyl-D-glutamyl-meso-2,6-diaminopimeloyl-D-alanyl-D-alanine (R05630, EC 2.7.8.13). Catalysed by phospho-N-acetylmuramoyl-pentapeptide-transferase: mraY.
  Undecaprenyl-diphospho-N-acetylmuramoyl-L-alanyl-D-glutamyl-meso-2,6-diaminopimeloyl-D-alanyl-D-alanine => Undecaprenyl-diphospho-N-acetylmuramoyl-(N-acetylglucosamine)-L-alanyl-D-glutamyl-meso-2,6-diaminopimeloyl-D-alanyl-D-alanine. Undecaprenyl-diphospho-N-acetylmuramoyl-L-alanyl-D-glutamyl-meso-2,6-diaminopimeloyl-D-alanyl-D-alanine + UDP-N-acetyl-alpha-D-glucosamine <=> Undecaprenyl-diphospho-N-acetylmuramoyl-(N-acetylglucosamine)-L-alanyl-D-glutamyl-meso-2,6-diaminopimeloyl-D-alanyl-D-alanine + UDP (R05032, EC 2.4.1.227). Catalysed by UDP-N-acetylglucosamine--N-acetylmuramyl-(pentapeptide) pyrophosphoryl-undecaprenol N-acetylglucosamine transferase: murG.
  UDP-N-acetyl-3-(1-carboxyvinyl)-D-glucosamine => UDP-N-acetylmuramate. UDP-N-acetylmuramate + NADP+ <=> UDP-N-acetyl-3-(1-carboxyvinyl)-D-glucosamine + NADPH + H+ (R03192, EC 1.3.1.98). Catalysed by UDP-N-acetylmuramate dehydrogenase: murB.
  D-Alanine <=> D-Alanyl-D-alanine. ATP + 2 D-Alanine <=> ADP + Orthophosphate + D-Alanyl-D-alanine (R01150, EC 6.3.2.4). Catalysed by D-alanine-D-alanine ligase: ddlA (D5067_0018080), D5067_0019225.
  trans,trans-Farnesyl diphosphate => di-trans,poly-cis-Undecaprenyl diphosphate. trans,trans-Farnesyl diphosphate + 8 Isopentenyl diphosphate <=> di-trans,poly-cis-Undecaprenyl diphosphate + 8 Diphosphate (R06447, EC 2.5.1.31). Catalysed by undecaprenyl diphosphate synthase: ispU (D5067_0018795).
  di-trans,poly-cis-Undecaprenyl diphosphate => di-trans,poly-cis-Undecaprenyl phosphate. di-trans,poly-cis-Undecaprenyl diphosphate + H2O <=> di-trans,poly-cis-Undecaprenyl phosphate + Orthophosphate (R05627, EC 3.6.1.27). Catalysed by undecaprenyl-diphosphatase: D5067_0003360; undecaprenyl-diphosphatase: ybjG (D5067_0015655).

Other genes on the map:
  mtgA (D5067_0002600): monofunctional biosynthetic peptidoglycan transglycosylase [K03814; EC 2.4.99.28]
  mrcA (D5067_0001725): peptidoglycan glycosyltransferase/peptidoglycan DD-transpeptidase MrcA [K05366; EC 2.4.99.28, 3.4.16.4]
  mrcB (D5067_0018935): bifunctional glycosyl transferase/transpeptidase [K05365; EC 2.4.99.28, 3.4.16.4]
  pbpC (D5067_0006290): peptidoglycan glycosyltransferase PbpC [K05367; EC 2.4.99.28]
  ftsW (D5067_0019240): cell division protein FtsW [K03588; EC 2.4.99.28]
  mrdB (D5067_0016615): peptidoglycan glycosyltransferase MrdB [K05837; EC 2.4.99.28]
  D5067_0016610: peptidoglycan DD-transpeptidase MrdA [K05515; EC 3.4.16.4]
  ftsI (D5067_0009495): peptidoglycan glycosyltransferase FtsI [K03587; EC 3.4.16.4]
  D5067_0019265: peptidoglycan glycosyltransferase FtsI [K03587; EC 3.4.16.4]
  dacD (D5067_0008575): serine-type D-Ala-D-Ala carboxypeptidase DacD [K07258; EC 3.4.16.4]
  dacC (D5067_0015665): serine-type D-Ala-D-Ala carboxypeptidase [K07258; EC 3.4.16.4]
  dacA (D5067_0016625): D-alanyl-D-alanine carboxypeptidase DacA [K07258; EC 3.4.16.4]
  dacB (D5067_0002735): serine-type D-Ala-D-Ala carboxypeptidase [K07259; EC 3.4.16.4, 3.4.21.-]

Compounds on the reference map, across all species:
UDP-N-acetyl-alpha-D-glucosamine; D-Alanine; trans,trans-Farnesyl diphosphate; UDP-N-acetylmuramoyl-L-alanyl-D-glutamate; D-Alanyl-D-alanine; UDP-N-acetylmuramate; UDP-N-acetylmuramoyl-L-alanine; di-trans,poly-cis-Undecaprenyl diphosphate; UDP-N-acetyl-3-(1-carboxyvinyl)-D-glucosamine; UDPMurNAc(oyl-L-Ala-D-gamma-Glu-L-Lys-D-Ala-D-Ala); MurAc(oyl-L-Ala-D-gamma-Glu-L-Lys-D-Ala-D-Ala)-diphospho-undecaprenol; UDP-N-acetylmuramoyl-L-alanyl-gamma-D-glutamyl-meso-2,6-diaminopimelate; UDP-N-acetylmuramoyl-L-alanyl-D-glutamyl-6-carboxy-L-lysyl-D-alanyl-D-alanine; UDP-N-acetylmuramoyl-L-alanyl-gamma-D-glutamyl-L-lysine; Undecaprenyl-diphospho-N-acetylmuramoyl-(N-acetylglucosamine)-L-alanyl-gamma-D-glutamyl-L-lysyl-D-alanyl-D-alanine; Undecaprenyl-diphospho-N-acetylmuramoyl-(N-acetylglucosamine)-L-alanyl-D-isoglutaminyl-L-lysyl-D-alanyl-D-alanine; Undecaprenyl-diphospho-N-acetylmuramoyl-(N-acetylglucosamine)-L-alanyl-D-isoglutaminyl-L-lysyl-(glycyl)5-D-alanyl-D-alanine; Crosslinked peptidoglycan; Undecaprenyl-diphospho-N-acetylmuramoyl-L-alanyl-D-glutamyl-meso-2,6-diaminopimeloyl-D-alanyl-D-alanine; Undecaprenyl-diphospho-N-acetylmuramoyl-(N-acetylglucosamine)-L-alanyl-D-glutamyl-meso-2,6-diaminopimeloyl-D-alanyl-D-alanine; Undecaprenyl-diphospho-N-acetylmuramoyl-(N-acetylglucosamine)-L-alanyl-D-isoglutaminyl-L-lysyl-(glycyl)-D-alanyl-D-alanine; Undecaprenyl-diphospho-N-acetylmuramoyl-(N-acetylglucosamine)-L-alanyl-D-isoglutaminyl-L-lysyl-(glycyl)3-D-alanyl-D-alanine; Undecaprenyl-diphospho-N-acetylmuramoyl-(N-acetylglucosamine)-L-alanyl-gamma-D-glutamyl-L-lysyl-(L-alanyl-L-alanyl)-D-alanyl-D-alanine; Undecaprenyl-diphospho-N-acetylmuramoyl-(N-acetylglucosamine)-L-alanyl-gamma-D-glutamyl-L-lysyl-(L-alanyl)-D-alanyl-D-alanine; di-trans,poly-cis-Undecaprenyl phosphate; di-trans,poly-cis-Undecaprenol; UDP-N-acetyl-alpha-D-muramoyl-L-alanyl-L-glutamate

The pathway described above: Peptidoglycan biosynthesis - Enterobacter huaxiensis
KEGG pathway ehu00550
Class: Metabolism > Glycan biosynthesis and metabolism

Peptidoglycan is a macromolecule made of long aminosugar strands cross-linked by short peptides. It forms the cell wall in bacteria surrounding the cytoplasmic membrane. The glycan strands are typically comprised of repeating N-acetylglucosamine (GlcNAc) and N-acetylmuramic acid (MurNAc) disaccharides. Each MurNAc is linked to a peptide of three to five amino acid residues. Disaccharide subunits are first assembled on the cytoplasmic side of the bacterial membrane on a polyisoprenoid anchor (lipid I and II). Polymerization of disaccharide subunits by transglycosylases and cross-linking of glycan strands by transpeptidases occur on the other side of the membrane. Bacterial cell wall biosynthesis inhibitors form a major class of antibiotics.

Related pathways:
  D-Amino acid metabolism; Amino sugar and nucleotide sugar metabolism; Terpenoid backbone biosynthesis
